Pathway: Signaling pathways regulating pluripotency of stem cells - Lemur catta (Ring-tailed lemur)
KEGG pathway lcat04550
Organism: Lemur catta (Ring-tailed lemur) (Eukaryotes > Animals > Mammals > Primates)
Genes are placed on KEGG's reference pathway by orthology. The organism may not use every step.
Class: Cellular Processes > Cellular community - eukaryotes

Pluripotent stem cells (PSCs) are basic cells with an indefinite self-renewal capacity and the potential to generate all the cell types of the three germinal layers. The types of PSCs known to date include embryonic stem (ES) and induced pluripotent stem (iPS) cells. ES cells are derived from the inner cell mass (ICM) of blastocyst-stage embryos. iPS cells are generated by reprogramming somatic cells back to pluripotent state with defined reprogramming factors, Oct4, Sox2, Klf4 and c-Myc (also known as Yamanaka factors). PSCs including ES cells and iPS cells are categorized into two groups by their morphology, gene expression profile and external signal dependence. Conventional mouse-type ES/iPS cells are called 'naive state' cells. They are mainly maintained under the control of LIF and BMP signaling. On the other hand, human-type ES/iPS cells, which are in need of Activin and FGF signaling, are termed 'primed state'. However, these signaling pathways converge towards the activation of a core transcriptional network that is similar in both groups and involves OCt4, Nanog and Sox2. The three transcription factors and their downstream target genes coordinately promote self-renewal and pluripotency.

Interactions and regulation (reference wiring, genes placed by orthology)
* Key: -> activation, -| inhibition, => induced expression, =| repressed expression, --- binding, -+- dissociation, ..> indirect effect, -/- lost interaction, ... state change.
* LIF -> LIFR/IL6ST
* LIFR/IL6ST -> JAK1/JAK2/JAK3; GRB2; PIK3CB group (PIK3CB, PIK3CA, PIK3CD, PIK3R2, PIK3R1, 123634187 [PIK3R1_2_3])
* PIK3CB group -> AKT2/AKT3/AKT1 (indirect effect)
* GRB2 -> MAP2K1/MAP2K2 (indirect effect)
* MAP2K1/MAP2K2 -> MAPK1/MAPK3 (phosphorylation)
* MAPK1/MAPK3 -| TBX3
* TBX3 => NANOG
* NANOG => POU5F1
* POU5F1 => SOX2/123649007 [SOX2]
* SOX2/123649007 [SOX2] => NANOG
* JAK1/JAK2/JAK3 -> STAT3
* STAT3 => KLF4; MYC
* KLF4 => SOX2/123649007 [SOX2]
* INHBA group (INHBA, INHBB, INHBC, INHBE) -> ACVR1B group (ACVR1B, ACVR1C, ACVR2A, ACVR2B)
* ACVR1B group -> SMAD2/SMAD3
* NODAL -> ACVR1B group
* BMP4 -> BMPR1A group (BMPR1A, BMPR1B, ACVR1, BMPR2)
* BMPR1A group -> SMAD1/SMAD5/SMAD9
* BMPR1A group -| MAPK1/MAPK3; MAPK14 group (MAPK14, MAPK13, MAPK12, MAPK11) (indirect effect)
* SMAD1/SMAD5/SMAD9 => DUSP9; ID1 group (ID1, ID2, ID3, ID4)
* SMAD1/SMAD5/SMAD9 --- SMAD4
* DUSP9 -| MAPK1/MAPK3
* WNT1 group (WNT1, WNT2B, WNT2, WNT3, WNT3A, WNT4, WNT5A, WNT5B, WNT6, WNT7A, WNT7B, WNT8A, WNT8B, WNT9B, WNT9A, WNT10B, WNT10A, WNT11, WNT16) -> FZD2 group (FZD2, FZD3, FZD4, FZD8, FZD5, FZD6, FZD7, FZD1, FZD10, FZD9)
* FZD2 group -> DVL3/DVL1/DVL2
* DVL3/DVL1/DVL2 -| GSK3B
* GSK3B -| CTNNB1 (phosphorylation)
* CTNNB1 -| TCF3
* TCF3 =| ESRRB
* the complex of APC2/APC + AXIN1/AXIN2 + CTNNB1 -> TCF7
* SMAD2/SMAD3 --- SMAD4
* FGF2 -> FGFR1 group (FGFR1, FGFR2, FGFR3, FGFR4)
* FGFR1 group -> HRAS/KRAS/NRAS; PIK3CB group
* HRAS/KRAS/NRAS -> RAF1
* RAF1 -> MAP2K1/MAP2K2 (phosphorylation)
* IGF1 -> IGF1R
* IGF1R -> PIK3CB group
* WNT1 group -> FZD2 group
* GSK3B -| MYC (phosphorylation)

Genes
* WNT2B (123635043): protein Wnt-2b isoform X1 [K00182]
* WNT2 (123647773): protein Wnt-2 [K00182]
* WNT3 (123620561): proto-oncogene Wnt-3 [K00312]
* WNT3A (123648839): protein Wnt-3a [K00312]
* WNT4 (123635867): protein Wnt-4 isoform X1 [K00408]
* WNT5A (123623346): protein Wnt-5a isoform X1 [K00444]
* WNT5B (123640194): protein Wnt-5b isoform X1 [K00444]
* WNT6 (123643997): protein Wnt-6 [K00445]
* WNT7A (123638759): protein Wnt-7a [K00572]
* WNT7B (123639216): protein Wnt-7b [K00572]
* WNT8A (123637811): protein Wnt-8a [K00714]
* WNT8B (123650129): protein Wnt-8b [K00714]
* PIK3CB (123629856): phosphatidylinositol 4,5-bisphosphate 3-kinase catalytic subunit beta isoform isoform X1 [K00922; EC 2.7.1.153]
* PIK3CA (123630278): phosphatidylinositol 4,5-bisphosphate 3-kinase catalytic subunit alpha isoform [K00922; EC 2.7.1.153]
* PIK3CD (123634506): phosphatidylinositol 4,5-bisphosphate 3-kinase catalytic subunit delta isoform [K00922; EC 2.7.1.153]
* WNT9B (123621197): protein Wnt-9b [K01064]
* WNT9A (123648838): protein Wnt-9a [K01064]
* WNT10B (123640435): protein Wnt-10b [K01357]
* WNT10A (123643996): protein Wnt-10a [K01357]
* WNT11 (123642322): protein Wnt-11 [K01384]
* WNT16 (123647095): protein Wnt-16 [K01558]
* APC2 (123632363): adenomatous polyposis coli protein 2 isoform X1 [K02085]
* APC (123648419): adenomatous polyposis coli protein [K02085]
* CTNNB1 (123623521): catenin beta-1 [K02105]
* AXIN1 (123631377): axin-1 isoform X1 [K02157]
* FZD2 (123621033): frizzled-2 [K02235]
* FZD3 (123626527): frizzled-3 isoform X1 [K02329]
* DVL3 (123630321): segment polarity protein dishevelled homolog DVL-3 isoform X1 [K02353]
* DVL1 (123636020): segment polarity protein dishevelled homolog DVL-1 isoform X1 [K02353]
* DVL2 (123650852): segment polarity protein dishevelled homolog DVL-2 isoform X1 [K02353]
* FZD4 (123642245): frizzled-4 isoform X1 [K02354]
* FZD8 (123626431): frizzled-8 [K02375]
* FZD5 (123644069): frizzled-5 [K02375]
* FZD6 (123645228): frizzled-6 isoform X1 [K02376]
* FZD7 (123643881): frizzled-7 [K02432]
* FZD1 (123647303): frizzled-1 [K02432]
* TCF7 (123637773): transcription factor 7 isoform X1 [K02620]
* 123634187: phosphatidylinositol 3-kinase regulatory subunit gamma [K02649]
* PIK3R2 (123639706): phosphatidylinositol 3-kinase regulatory subunit beta [K02649]
* PIK3R1 (123648578): phosphatidylinositol 3-kinase regulatory subunit alpha isoform X1 [K02649]
* HRAS (123642937): GTPase HRas isoform X1 [K02833]
* FZD10 (123625765): frizzled-10 [K02842]
* FZD9 (123632607): frizzled-9 [K02842]
* GSK3B (123630505): glycogen synthase kinase-3 beta isoform X1 [K03083; EC 2.7.11.26]
* WNT1 (123640434): proto-oncogene Wnt-1 [K03209]
* FGFR1 (123626670): fibroblast growth factor receptor 1 isoform X1 [K04362; EC 2.7.10.1]
* GRB2 (123650792): growth factor receptor-bound protein 2 [K04364]
* RAF1 (123638125): RAF proto-oncogene serine/threonine-protein kinase isoform X1 [K04366; EC 2.7.11.1]
* MAP2K1 (123631625): dual specificity mitogen-activated protein kinase kinase 1 [K04368; EC 2.7.12.2]
* MAP2K2 (123633879): dual specificity mitogen-activated protein kinase kinase 2 [K04369; EC 2.7.12.2]
* MAPK1 (123626228): mitogen-activated protein kinase 1 [K04371; EC 2.7.11.24]
* MAPK3 (123632778): mitogen-activated protein kinase 3 isoform X1 [K04371; EC 2.7.11.24]
* MYC (123644625): myc proto-oncogene protein [K04377]
* AXIN2 (123621124): axin-2 isoform X1 [K04385]
* MAPK14 (123632869): mitogen-activated protein kinase 14 isoform X1 [K04441; EC 2.7.11.24]
* MAPK13 (123632871): mitogen-activated protein kinase 13 [K04441; EC 2.7.11.24]
* MAPK12 (123640770): mitogen-activated protein kinase 12 [K04441; EC 2.7.11.24]
* MAPK11 (123640771): mitogen-activated protein kinase 11 isoform X1 [K04441; EC 2.7.11.24]
* JAK2 (123646669): tyrosine-protein kinase JAK2 [K04447; EC 2.7.10.2]
* AKT2 (123624322): RAC-beta serine/threonine-protein kinase isoform X1 [K04456; EC 2.7.11.1]
* AKT3 (123627566): RAC-gamma serine/threonine-protein kinase isoform X1 [K04456; EC 2.7.11.1]
* AKT1 (123643797): RAC-alpha serine/threonine-protein kinase [K04456; EC 2.7.11.1]
* SMAD2 (123621890): mothers against decapentaplegic homolog 2 [K04500]
* SMAD4 (123621953): mothers against decapentaplegic homolog 4 isoform X1 [K04501]
* BMP4 (123649038): bone morphogenetic protein 4 isoform X1 [K04662]
* NODAL (123649829): nodal [K04666]
* INHBA (123647241): inhibin beta A chain [K04667]
* 123627524: left-right determination factor [K04668]
* LEFTY2 (123627529): left-right determination factor [K04668]
* ACVR2A (123643301): activin receptor type-2A [K04670; EC 2.7.11.30]
* BMPR2 (123643872): bone morphogenetic protein receptor type-2 [K04671; EC 2.7.11.30]
* BMPR1A (123650312): bone morphogenetic protein receptor type-1A [K04673; EC 2.7.11.30]
* ACVR1 (123643420): activin receptor type-1 [K04675; EC 2.7.11.30]
* SMAD1 (123638461): mothers against decapentaplegic homolog 1 [K04676]
* ID1 (123622848): DNA-binding protein inhibitor ID-1 [K04680]
* STAT3 (123620960): signal transducer and activator of transcription 3 isoform X1 [K04692]
* LIFR (123648596): leukemia inhibitory factor receptor [K05058]
* IL6ST (123647990): interleukin-6 receptor subunit beta isoform X1 [K05060]
* IGF1R (123645036): insulin-like growth factor 1 receptor isoform X1 [K05087; EC 2.7.10.1]
* FGFR2 (123650464): LOW QUALITY PROTEIN: fibroblast growth factor receptor 2 [K05093; EC 2.7.10.1]
* FGFR3 (123622909): fibroblast growth factor receptor 3 isoform X1 [K05094; EC 2.7.10.1]
* FGFR4 (123623468): fibroblast growth factor receptor 4 isoform X1 [K05095; EC 2.7.10.1]
* LIF (123625828): leukemia inhibitory factor [K05419]
* IGF1 (123639374): insulin-like growth factor I isoform X1 [K05459]
* KRAS (123639921): GTPase KRas [K07827]
* NRAS (123635081): GTPase NRas [K07828]
* ONECUT1 (123622911): hepatocyte nuclear factor 6 [K08026]
* PAX6 (123642551): LOW QUALITY PROTEIN: paired box protein Pax-6 [K08031]
* ESRRB (123646383): steroid hormone receptor ERR2 isoform X1 [K08553]
* TCF3 (123632552): transcription factor E2-alpha isoform X1 [K09063]
* HAND1 (123638036): heart- and neural crest derivatives-expressed protein 1 [K09071]
* NEUROG1 (123638846): neurogenin-1 [K09081]
* REST (123624106): RE1-silencing transcription factor isoform X1 [K09222]
* HOXB1 (123620761): homeobox protein Hox-B1 [K09301]
* HOXD1 (123643597): homeobox protein Hox-D1 [K09301]
* HOXA1 (123647183): homeobox protein Hox-A1 isoform X1 [K09301]
* OTX1 (123636441): homeobox protein OTX1 isoform X1 [K09326]
* HESX1 (123623372): homeobox expressed in ES cells 1 [K09354]
* POU5F1 (123631714): POU domain, class 5, transcription factor 1 isoform X1 [K09367]
* ISL1 (123648661): insulin gene enhancer protein ISL-1 [K09370]
* ZFHX3 (123625004): zinc finger homeobox protein 3 isoform X1 [K09378]
* NANOG (123640057): homeobox protein NANOG [K10164]
* TBX3 (123626008): T-box transcription factor TBX3 isoform X1 [K10177]
* RIF1 (123643315): telomere-associated protein RIF1 [K11138]
* JAK1 (123635562): tyrosine-protein kinase JAK1 [K11217; EC 2.7.10.2]
* JAK3 (123639564): tyrosine-protein kinase JAK3 isoform X1 [K11218; EC 2.7.10.2]
* KAT6A (123626613): histone acetyltransferase KAT6A [K11305; EC 2.3.1.48]
* SETDB1 (123633944): histone-lysine N-methyltransferase SETDB1 isoform X1 [K11421; EC 2.1.1.366]
* BMI1 (123625943): polycomb group RING finger protein 4 [K11459]
* PCGF2 (123620807): polycomb group RING finger protein 2 [K11460]
* PCGF6 (123650065): polycomb group RING finger protein 6 [K11470]
* JARID2 (123638295): protein Jumonji [K11478]
* PCGF1 (123637087): polycomb group RING finger protein 1 [K11487]
* PCGF3 (123622745): polycomb group RING finger protein 3 [K11488]
* PCGF5 (123650414): polycomb group RING finger protein 5 [K11489]
* ACVR1B (123639821): activin receptor type-1B [K13567; EC 2.7.11.30]
* ACVR1C (123643200): activin receptor type-1C isoform X1 [K13568; EC 2.7.11.30]
* BMPR1B (123627264): bone morphogenetic protein receptor type-1B [K13578; EC 2.7.11.30]
* ACVR2B (123641162): activin receptor type-2B [K13596; EC 2.7.11.30]
* SMARCAD1 (123627258): SWI/SNF-related matrix-associated actin-dependent regulator of chromatin subfamily A containing DEAD/H box 1 [K14439; EC 5.6.2.-]
* MEIS1 (123636990): homeobox protein Meis1 isoform X1 [K15613]
* SMAD5 (123637802): mothers against decapentaplegic homolog 5 [K16790]
* SMAD9 (123649118): mothers against decapentaplegic homolog 9 isoform X1 [K16791]
* SOX2 (123630302): transcription factor SOX-2 [K16796]
* 123649007: LOW QUALITY PROTEIN: transcription factor SOX-2-like [K16796]
* ID2 (123636576): DNA-binding protein inhibitor ID-2 [K17693]
* ID3 (123634426): DNA-binding protein inhibitor ID-3 [K17694]
* ID4 (123638323): DNA-binding protein inhibitor ID-4 [K17695]
* KLF4 (123645961): Krueppel-like factor 4 isoform X1 [K17846]
* MYF5 (123640640): myogenic factor 5 [K18484]
* ZIC3 (123628867): zinc finger protein ZIC 3 isoform X1 [K18487]
* DLX5 (123646895): homeobox protein DLX-5 [K18489]
* LHX5 (123626012): LIM/homeobox protein Lhx5 [K18493]
* FGF2 (123638827): LOW QUALITY PROTEIN: fibroblast growth factor 2 [K18497]
* DUSP9 (123628455): dual specificity protein phosphatase 9 [K18498; EC 3.1.3.16, 3.1.3.48]
* SKIL (123630255): Ski-like protein [K18499]
* INHBB (123643584): inhibin beta B chain [K22687]
* INHBC (123639609): inhibin beta C chain [K22688]
* INHBE (123639608): inhibin beta E chain [K22689]
* SMAD3 (123631693): mothers against decapentaplegic homolog 3 isoform X1 [K23605]
